N-acetylneuraminate metabolism in Seriola dumerili

Class: Amino-sugar metabolism. Proteins placed by automatic annotation (unreviewed entries).

Member: N-acylneuraminate cytidylyltransferase (EC 2.7.7.43). Genes: ENSSDUG00000009875.1 (A0A3B4U5Z9)
  an N-acylneuraminate + CTP = a CMP-N-acyl-beta-neuraminate + diphosphate [RHEA:11344]
